Organism: Setaria viridis

Inferred computationally, by protein orthology, from the curated rice pathway; names of forms and residue numbers follow that pathway's proteins.

Steps:

Step 1. (-)-(4S)-limonene synthase
Inputs: GPP
Outputs: (-)-limonene + PPi
Location: plastid stroma
Enzyme or catalyst: (4S)-limonene synthase, (4S)-limonene synthase activity (EC 4.2.3.16)
Where:
  GPP = geranyl diphosphate
  (-)-limonene = (4S)-limonene
  (4S)-limonene synthase = any of LOC117854710, LOC117857844

Participating genes (2): LOC117854710, LOC117857844

Name of the pathway: Oleoresin monoterpene volatiles biosynthesis
Plant Reactome R-SVI-1119593; GO: monoterpene biosynthetic process (GO:0043693)

Part of: Secondary metabolism